Polyprenyl Metabolism in Streptomyces aidingensis CGMCC 4 5739
Subsystem of EMBL GEMs Streptomyces aidingensis CGMCC 4 5739, a genome-scale metabolic model of Streptomyces aidingensis CGMCC 4 5739. It holds 4 reactions and 1 gene.
The model file names no subsystems; reactions are grouped by the subsystem or pathway that their identifiers have in BiGG, VMH, KEGG or MetaCyc, so a group may be only a fragment of its pathway.

1. DCPDPS
   Farnesyl diphosphate + 7 Isopentenyl diphosphate -> 7 Diphosphate + (E,E,E,E,E,E,E,Z,Z) Decaprenyl diphosphate  (cytosol)

2. UDPDPS2
   Isopentenyl diphosphate + (E,E,E,E,E,E,E,Z,Z) Decaprenyl diphosphate -> Diphosphate + Undecaprenyl diphosphate  (cytosol)
   Genes: WP_093837158.1

3. Decaprenyl synthase (DPPS), EC 2.5.1.91
   Farnesyl diphosphate + 7 Isopentenyl diphosphate -> 7 Diphosphate + All trans Decaprenyl diphosphate  (cytosol)

4. Undecaprenyl-diphosphate synthase (UDPDPS)
   Isopentenyl diphosphate + All trans Decaprenyl diphosphate -> Diphosphate + Undecaprenyl diphosphate  (cytosol)
   Genes: WP_093837158.1